Organism: Vagococcus fluvialis. Proteins placed by automatic annotation (unreviewed entries).

Sub-pathway: UMP from uracil
Step 1 of 1: uracil phosphoribosyltransferase (EC 2.4.2.9). Genes: upp (CBF32_11100, A0A369AQH6)
  UMP + diphosphate = 5-phospho-alpha-D-ribose 1-diphosphate + uracil [RHEA:13017]

Sub-pathway: UMP from uridine
Step 1 of 1: uridine/cytidine kinase (EC 2.7.1.48). Genes: udk (CBF32_10610, A0A369AVF2)
  uridine + ATP = UMP + ADP + H(+) [RHEA:16825]
  cytidine + ATP = CMP + ADP + H(+) [RHEA:24674]

Pathway: UMP biosynthesis via salvage pathway (pyrimidine metabolism) in Vagococcus fluvialis.
